FMN biosynthesis in Nitrosarchaeum koreense MY1

Class: Cofactor biosynthesis. Proteins placed by automatic annotation (unreviewed entries).

Sub-pathway: FMN from riboflavin (CTP route)
Step 1 of 1: CTP-dependent riboflavin kinase (EC 2.7.1.161). Genes: MY1_1453 (F9CZ51)
  riboflavin + CTP = CDP + FMN + H(+) [RHEA:25021]
